Organism: Theobroma umbraticum. Proteins placed by automatic annotation (unreviewed entries).

Sub-pathway: putrescine from L-ornithine
Step 1 of 1: ornithine decarboxylase (EC 4.1.1.17). Genes: LOC110415475 (A0A6J1A774), LOC110416534 (A0A6J1AC24), LOC110416996 (A0A6J1ACZ6), LOC110417141 (A0A6J1ADZ0)
  L-ornithine + H(+) = putrescine + CO2 [RHEA:22964]

Pathway: putrescine biosynthesis via L-ornithine pathway (amine and polyamine biosynthesis) in Theobroma umbraticum.
